# Solute transport > carrier-mediated transport > APC superfamily > AAAP family > gamma-aminobutyric acid transporter (GAT)

Organism: Lonicera japonica
Source: MapMan bin assignment (PLAZA 5.0)

Genes assigned to this bin (3):
- Lj1A219T39
- Lj2C170G14
- Lj3C932T11

Identifier: 24.2.3.4.6
Parent bin: Solute transport > carrier-mediated transport > APC superfamily > AAAP family
